L-serine biosynthesis in Corynebacterium deserti GIMN1.010

Class: Amino-acid biosynthesis. Proteins placed by automatic annotation (unreviewed entries).

Sub-pathway: L-serine from 3-phospho-D-glycerate
Step 1 of 3: phosphoglycerate dehydrogenase (EC 1.1.1.95); 2-oxoglutarate reductase (EC 1.1.1.399). Genes: serA (CDES_06195, A0A0M4CPK8)
  (2R)-3-phosphoglycerate + NAD(+) = 3-phosphooxypyruvate + NADH + H(+) [RHEA:12641]
  (R)-2-hydroxyglutarate + NAD(+) = 2-oxoglutarate + NADH + H(+) [RHEA:49612]
Step 2 of 3: phosphoserine transaminase (EC 2.6.1.52). Genes: serC (CDES_04170, A0A0M4CNW2)
  O-phospho-L-serine + 2-oxoglutarate = 3-phosphooxypyruvate + L-glutamate [RHEA:14329]
  4-(phosphooxy)-L-threonine + 2-oxoglutarate = (R)-3-hydroxy-2-oxo-4-phosphooxybutanoate + L-glutamate [RHEA:16573]
Step 3 of 3: phosphoserine phosphatase (EC 3.1.3.3). Genes: serB (CDES_11410, A0A0M5IMB9)
  O-phospho-L-serine + H2O = L-serine + phosphate [RHEA:21208]
  O-phospho-D-serine + H2O = D-serine + phosphate [RHEA:24873]
